RNA biosynthesis > RNA polymerase I-dependent transcription > transcription termination factor (TTF1)
Lonicera japonica, MapMan bin assignment (PLAZA 5.0)

Identifier: 15.2.6
Parent bin: RNA biosynthesis > RNA polymerase I-dependent transcription

Genes assigned to this bin (2):
- Lj4C665T1
- Lj4C675G2
